Thymidylate biosynthesis in Actinoplanes friuliensis DSM 7358

Genome GCF_000494755.1 (Actinomycetota); 4 of 7 orthologous groups present.

- Dcd, dCTP deaminase (COG0717; EC 3.5.4.13): AFR_RS00400 (WP_023357310.1, 192 aa)
  dCTP + H2O + H(+) = dUTP + NH4(+)
- Dut, dUTP pyrophosphatase (dUTPase) (COG0756; EC 3.6.1.23): AFR_RS35475 (WP_052359543.1, 174 aa)
  dUTP + H2O = dUMP + diphosphate + H(+)
- ThyA, Thymidylate synthase (COG0207; EC 2.1.1.45): AFR_RS01550 (WP_023357532.1, 737 aa), AFR_RS35315 (WP_023561619.1, 265 aa)
  dUMP + (6R)-5,10-methylene-5,6,7,8-tetrahydrofolate = 7,8-dihydrofolate + dTMP
- Tmk, Thymidylate kinase (COG0125; EC 2.7.4.9): AFR_RS07155 (WP_023359234.1, 264 aa)
  dTMP + ATP = dTDP + ADP
Not found in this genome: NrdD (COG1328), Dut2 (COG4508), ThyX (COG1351)
